UDP-N-acetylgalactosamine biosynthesis

Organism: Dioscorea rotundata
Source: Plant Reactome R-DRO-1119386; GO: UDP-N-acetylgalactosamine biosynthetic process (GO:0019277)

Inferred computationally, by protein orthology, from the curated rice pathway; names of forms and residue numbers follow that pathway's proteins.

Parent pathway: Secondary metabolism

Steps in order:

Reaction 1: Glucosamine--fructose-6-phosphate aminotransferase (isomerizing)
Equation: Fru(6)P + L-Gln → L-Glu + GlcN6P
Location: cytosol
Catalyst: LOC120269005, L-glutamine:D-fructose-6-phosphate transaminase (isomerizing) activity (EC 2.6.1.16)
Where:
  Fru(6)P = beta-D-fructofuranose 6-phosphate(2-)
  L-Gln = L-glutamine zwitterion
  L-Glu = L-glutamate(1-)
  GlcN6P = alpha-D-glucosamine 6-phosphate(1-)
Leads to: step 2

Reaction 2: Glucosamine-phosphate N-acetyltransferase
Equation: Ac-CoA + GlcN6P → CoA-SH + AcGlcN6P
Location: cytosol
Catalyst: LOC120283469, glucosamine 6-phosphate N-acetyltransferase activity (EC 2.3.1.4)
Where:
  Ac-CoA = acetyl-CoA(4-)
  CoA-SH = coenzyme A(4-)
  AcGlcN6P = N-acetyl-D-glucosamine 6-phosphate(2-)
Leads to: step 3

Reaction 3: Phosphoacetylglucosamine mutase
Equation: AcGlcN6P → AcGlcN1P
Location: cytosol
Catalyst: LOC120259286, phosphoacetylglucosamine mutase activity (EC 5.4.2.3)
Where:
  AcGlcN1P = N-acetyl-alpha-D-glucosamine 1-phosphate(2-)

Genes (3): LOC120259286, LOC120269005, LOC120283469